L-homocysteine biosynthesis in Laodelphax striatellus

Class: Amino-acid biosynthesis. Proteins placed by automatic annotation (unreviewed entries).

Sub-pathway: L-homocysteine from S-adenosyl-L-homocysteine
Step 1 of 1: adenosylhomocysteinase (EC 3.13.2.1). Genes: LSTR_LSTR007069 (A0A482WKH1), LSTR_LSTR002727 (A0A482X5C8)
  S-adenosyl-L-homocysteine + H2O = L-homocysteine + adenosine [RHEA:21708]
